Lipoprotein biosynthesis (N-acyl transfer) in Streptomyces cahuitamycinicus

Class: Protein modification. Proteins placed by automatic annotation (unreviewed entries).

Member: apolipoprotein N-acyltransferase (EC 2.3.1.269). Genes: lnt (C1J00_35655, A0A2N8TF13), lnt (C1J00_10810, A0A2N8TT37)
  N-terminal S-1,2-diacyl-sn-glyceryl-L-cysteinyl-[lipoprotein] + a glycerophospholipid = N-acyl-S-1,2-diacyl-sn-glyceryl-L-cysteinyl-[lipoprotein] + a 2-acyl-sn-glycero-3-phospholipid + H(+) [RHEA:48228]
